DTTP biosynthesis in Vibrio fortis

Class: Pyrimidine metabolism. Proteins placed by automatic annotation (unreviewed entries).

Member: thymidylate synthase (EC 2.1.1.45). Genes: thyA (VFDL14_09550, A0A066URX3)
  dUMP + (6R)-5,10-methylene-5,6,7,8-tetrahydrofolate = 7,8-dihydrofolate + dTMP [RHEA:12104]
